Organism: Cardamine hirsuta
Source: MapMan bin assignment (PLAZA 5.0)

Genes assigned to this bin (2):
- CARHR055440
- CARHR193070

MapMan bin: Protein translocation > nucleus > nucleocytoplasmic transport > cargo receptor activities > import karyopherin (IMB3)
Identifier: 23.5.1.2.4
Parent bin: Protein translocation > nucleus > nucleocytoplasmic transport > cargo receptor activities
